Histidine metabolism - Lactiplantibacillus paraplantarum
KEGG pathway lpx00340
Organism: Lactiplantibacillus paraplantarum (Prokaryotes > Bacteria > Bacilli > Lactiplantibacillus)
Projected from a reference pathway through KEGG orthologs, so not all of it need apply to this organism.
Class: Metabolism > Amino acid metabolism

Histidine biosynthesis, PRPP => histidine (module M00026, complete in this genome):
1) 5-Phospho-alpha-D-ribose 1-diphosphate <=> 1-(5-Phospho-D-ribosyl)-ATP. 1-(5-Phospho-D-ribosyl)-ATP + Diphosphate <=> ATP + 5-Phospho-alpha-D-ribose 1-diphosphate (R01071, EC 2.4.2.17). Catalysed by ATP phosphoribosyltransferase: ASU28_10905; ATP phosphoribosyltransferase regulatory subunit: ASU28_10910.
2) 1-(5-Phospho-D-ribosyl)-ATP => Phosphoribosyl-AMP. 1-(5-Phospho-D-ribosyl)-ATP + H2O <=> Phosphoribosyl-AMP + Diphosphate (R04035, EC 3.6.1.31). Catalysed by phosphoribosyl-ATP pyrophosphohydrolase: ASU28_10870.
3) Phosphoribosyl-AMP => 5-(5-Phospho-D-ribosylaminoformimino)-1-(5-phosphoribosyl)-imidazole-4-carboxamide. Phosphoribosyl-AMP + H2O <=> 5-(5-Phospho-D-ribosylaminoformimino)-1-(5-phosphoribosyl)-imidazole-4-carboxamide (R04037, EC 3.5.4.19). Catalysed by phosphoribosyl-AMP cyclohydrolase: ASU28_10875.
4) 5-(5-Phospho-D-ribosylaminoformimino)-1-(5-phosphoribosyl)-imidazole-4-carboxamide <=> N-(5'-Phospho-D-1'-ribulosylformimino)-5-amino-1-(5''-phospho-D-ribosyl)-4-imidazolecarboxamide (R04640, EC 5.3.1.16). Catalysed by phosphoribosylformimino-5-aminoimidazole carboxamide ribotide isomerase: ASU28_10885.
5) N-(5'-Phospho-D-1'-ribulosylformimino)-5-amino-1-(5''-phospho-D-ribosyl)-4-imidazolecarboxamide => D-erythro-1-(Imidazol-4-yl)glycerol 3-phosphate. N-(5'-Phospho-D-1'-ribulosylformimino)-5-amino-1-(5''-phospho-D-ribosyl)-4-imidazolecarboxamide + L-Glutamine <=> D-erythro-1-(Imidazol-4-yl)glycerol 3-phosphate + 1-(5'-Phosphoribosyl)-5-amino-4-imidazolecarboxamide + L-Glutamate (R04558, EC 4.3.2.10). Catalysed by imidazole glycerol-phosphate synthase subunit HisF: ASU28_10880; imidazole glycerol-phosphate synthase subunit HisH: hisH (ASU28_10890).
6) D-erythro-1-(Imidazol-4-yl)glycerol 3-phosphate => 3-(Imidazol-4-yl)-2-oxopropyl phosphate. D-erythro-1-(Imidazol-4-yl)glycerol 3-phosphate <=> 3-(Imidazol-4-yl)-2-oxopropyl phosphate + H2O (R03457, EC 4.2.1.19). Catalysed by imidazoleglycerol-phosphate dehydratase: hisB (ASU28_10895).
7) 3-(Imidazol-4-yl)-2-oxopropyl phosphate <=> L-Histidinol phosphate. L-Histidinol phosphate + 2-Oxoglutarate <=> 3-(Imidazol-4-yl)-2-oxopropyl phosphate + L-Glutamate (R03243, EC 2.6.1.9). Catalysed by histidinol-phosphate aminotransferase: ASU28_10865.
8) L-Histidinol phosphate => L-Histidinol. L-Histidinol phosphate + H2O <=> L-Histidinol + Orthophosphate (R03013, EC 3.1.3.15). Catalysed by histidinol-phosphatase (PHP family): ASU28_10915.
9) L-Histidinol => L-Histidinal. L-Histidinol + NAD+ <=> L-Histidinal + NADH + H+ (R03012, EC 1.1.1.23). Catalysed by histidinol dehydrogenase: ASU28_10900.
10) L-Histidinal => L-Histidine. L-Histidinal + H2O + NAD+ <=> L-Histidine + NADH + H+ (R01163, EC 1.1.1.23). Catalysed by histidinol dehydrogenase: ASU28_10900.

Further reactions:
- Urocanate => Dihydrourocanate. Dihydrourocanate + Acceptor <=> Urocanate + Reduced acceptor (R10330, EC 1.3.99.33). Catalysed by urocanate reductase: ASU28_05785, ASU28_14090.

Modules complete in this genome:
- Histidine biosynthesis, PRPP => histidine (M00026)
